Glutathione metabolism in Desulfovibrio fairfieldensis

Class: Sulfur metabolism. Proteins placed by automatic annotation (unreviewed entries).

Member: glutathione gamma-glutamate hydrolase (EC 3.4.19.13); gamma-glutamyltransferase (EC 2.3.2.2). Genes: AXF13_01145 (A0A0X8JHP3)
  an S-substituted glutathione + H2O = an S-substituted L-cysteinylglycine + L-glutamate [RHEA:59468]
  an N-terminal (5-L-glutamyl)-[peptide] + an alpha-amino acid = 5-L-glutamyl amino acid + an N-terminal L-alpha-aminoacyl-[peptide] [RHEA:23904]
  glutathione + H2O = L-cysteinylglycine + L-glutamate [RHEA:28807]
